Isopentenyl diphosphate biosynthesis via mevalonate pathway in Aleadryas rufinucha

Class: Isoprenoid biosynthesis. Proteins placed by automatic annotation (unreviewed entries).

Sub-pathway: isopentenyl diphosphate from (R)-mevalonate
Step 1 of 3: mevalonate kinase (EC 2.7.1.36). Genes: Mvk (ALERUF_R08379, A0A7K8H8M0)
  (R)-mevalonate + ATP = (R)-5-phosphomevalonate + ADP + H(+) [RHEA:17065]

Not placed at a step:
Other members. Genes: Pmvk (ALERUF_R07162, A0A7K8HN88)
